Organism: Peptacetobacter hiranonis DSM 13275. Proteins placed by automatic annotation (unreviewed entries).

Other members. Genes: mtnN (CLOHIR_01115, B6FZ11)

Pathway: L-methionine biosynthesis via salvage pathway (amino-acid biosynthesis) in Peptacetobacter hiranonis DSM 13275.
